Clusters of the STRING functional association network
Organism: Streptomyces exfoliatus
Each line gives the genes, then the name.

GCA_000725545_01152, GCA_000725545_02237, GCA_000725545_02238, GCA_000725545_02755, GCA_000725545_03136, GCA_000725545_03622, GCA_000725545_04266, GCA_000725545_04267, GCA_000725545_04268, GCA_000725545_05545 -> Mixed, incl. TPQ, and Purine catabolism regulatory protein-like family
GCA_000725545_02237, GCA_000725545_02238, GCA_000725545_02755, GCA_000725545_03136, GCA_000725545_04266 -> TPQ, and NAD(P)-binding Rossmann-like domain
GCA_000725545_00695, GCA_000725545_00696, GCA_000725545_01843, GCA_000725545_02184, GCA_000725545_03186, GCA_000725545_03894, GCA_000725545_05552, GCA_000725545_06294, GCA_000725545_07020, GCA_000725545_07021 -> Electron transfer flavoprotein domain, and Acyl-CoA dehydrogenase, C-terminal domain
GCA_000725545_00695, GCA_000725545_00696, GCA_000725545_01843, GCA_000725545_02184, GCA_000725545_03186 -> Electron transfer flavoprotein domain, and Acyl-CoA dehydrogenase, N-terminal domain
GCA_000725545_02586, GCA_000725545_03495, GCA_000725545_04178, GCA_000725545_04179, GCA_000725545_04180, GCA_000725545_04182, GCA_000725545_04183, GCA_000725545_04184, GCA_000725545_04185, GCA_000725545_04186, GCA_000725545_04187, GCA_000725545_04188, GCA_000725545_06854 -> Mixed, incl. Tyrosine catabolic process, and 4-alpha-hydroxytetrahydrobiopterin dehydratase activity
GCA_000725545_04182, GCA_000725545_04183, GCA_000725545_04184, GCA_000725545_04185, GCA_000725545_04187, GCA_000725545_04188 -> Mixed, incl. DNA methylation on adenine, and Parallel beta-helix repeats
GCA_000725545_02443, GCA_000725545_02444, GCA_000725545_02445, GCA_000725545_02446, GCA_000725545_03456, GCA_000725545_03457, GCA_000725545_04738, GCA_000725545_04739, GCA_000725545_04740, GCA_000725545_04741, GCA_000725545_04742, GCA_000725545_04743, GCA_000725545_04744, GCA_000725545_06413, GCA_000725545_06414 -> Mixed, incl. UvrD-like helicase C-terminal domain, and Acetyltransferase (GNAT) domain
GCA_000725545_02444, GCA_000725545_03456, GCA_000725545_03457, GCA_000725545_04738, GCA_000725545_06413, GCA_000725545_06414 -> UvrD-like helicase C-terminal domain, and Acetyltransferase (GNAT) domain
GCA_000725545_04740, GCA_000725545_04741, GCA_000725545_04742, GCA_000725545_04743, GCA_000725545_04744 -> Mixed, incl. Redox-active center, and Helix_turn_helix ASNC type
GCA_000725545_00150, GCA_000725545_00151, GCA_000725545_00153, GCA_000725545_00154, GCA_000725545_00155, GCA_000725545_00156, GCA_000725545_00195, GCA_000725545_00730, GCA_000725545_00888, GCA_000725545_01353, GCA_000725545_01354, GCA_000725545_01355, GCA_000725545_01356, GCA_000725545_01357, GCA_000725545_01358, GCA_000725545_01360, GCA_000725545_01411, GCA_000725545_01412, GCA_000725545_01413, GCA_000725545_02072, GCA_000725545_02073, GCA_000725545_02074, GCA_000725545_02075, GCA_000725545_02078, GCA_000725545_02538, GCA_000725545_02539, GCA_000725545_02540, GCA_000725545_02867, GCA_000725545_03231, GCA_000725545_04607, GCA_000725545_04608, GCA_000725545_05238, GCA_000725545_06114, GCA_000725545_06115, GCA_000725545_06116, GCA_000725545_06117, GCA_000725545_06118, GCA_000725545_06119, GCA_000725545_06120, GCA_000725545_06121, GCA_000725545_06297 -> Mixed, incl. RNA-DNA hybrid ribonuclease activity, and Major Facilitator Superfamily
GCA_000725545_00150, GCA_000725545_00151, GCA_000725545_00153, GCA_000725545_00154, GCA_000725545_00155, GCA_000725545_00156, GCA_000725545_01353, GCA_000725545_02072, GCA_000725545_02073, GCA_000725545_02074, GCA_000725545_02075, GCA_000725545_02078, GCA_000725545_05238, GCA_000725545_06114, GCA_000725545_06115, GCA_000725545_06116, GCA_000725545_06117, GCA_000725545_06118, GCA_000725545_06119, GCA_000725545_06120, GCA_000725545_06121 -> Mostly uncharacterized, incl. RNA-DNA hybrid ribonuclease activity, and Phosphoglycerate mutase activity
GCA_000725545_00150, GCA_000725545_00151, GCA_000725545_00153, GCA_000725545_00154, GCA_000725545_00155, GCA_000725545_00156, GCA_000725545_01353, GCA_000725545_02072, GCA_000725545_02073, GCA_000725545_02074, GCA_000725545_02075, GCA_000725545_02078, GCA_000725545_05238, GCA_000725545_06115 -> Mixed, incl. RNA-DNA hybrid ribonuclease activity, and Phosphoglycerate mutase activity
GCA_000725545_02073, GCA_000725545_02074, GCA_000725545_02075, GCA_000725545_02078, GCA_000725545_06115 -> DNA replication, removal of RNA primer, and Phosphoglycerate mutase activity
GCA_000725545_00151, GCA_000725545_00153, GCA_000725545_00154, GCA_000725545_00155, GCA_000725545_00156 -> Mixed, incl. RNA-DNA hybrid ribonuclease activity, and Nicotinate and nicotinamide metabolism
GCA_000725545_06114, GCA_000725545_06116, GCA_000725545_06117, GCA_000725545_06118, GCA_000725545_06119 -> Mixed, incl. Acetyltransferase (GNAT) domain, and Toluene degradation
GCA_000725545_00195, GCA_000725545_00730, GCA_000725545_00888, GCA_000725545_01354, GCA_000725545_01355, GCA_000725545_01356, GCA_000725545_01357, GCA_000725545_01358, GCA_000725545_01360, GCA_000725545_01411, GCA_000725545_01412, GCA_000725545_01413, GCA_000725545_02538, GCA_000725545_02539, GCA_000725545_02540, GCA_000725545_02867, GCA_000725545_03231, GCA_000725545_04607, GCA_000725545_04608, GCA_000725545_06297 -> Mixed, incl. Major Facilitator Superfamily, and SLBB domain
GCA_000725545_01354, GCA_000725545_01355, GCA_000725545_01356, GCA_000725545_01357, GCA_000725545_01358, GCA_000725545_01360, GCA_000725545_03231, GCA_000725545_04607, GCA_000725545_04608, GCA_000725545_06297 -> Mixed, incl. SLBB domain, and YceI-like domain
GCA_000725545_01354, GCA_000725545_01355, GCA_000725545_01356, GCA_000725545_01357, GCA_000725545_01358 -> Mixed, incl. SLBB domain, and YceI-like domain
GCA_000725545_00195, GCA_000725545_00730, GCA_000725545_00888, GCA_000725545_02538, GCA_000725545_02539, GCA_000725545_02540, GCA_000725545_02867 -> Major Facilitator Superfamily
GCA_000725545_00158, GCA_000725545_00261, GCA_000725545_00546, GCA_000725545_01865, GCA_000725545_01866, GCA_000725545_01867, GCA_000725545_01868, GCA_000725545_01869, GCA_000725545_01870, GCA_000725545_02107, GCA_000725545_02197, GCA_000725545_02725, GCA_000725545_03192, GCA_000725545_03274, GCA_000725545_03487, GCA_000725545_03564, GCA_000725545_03866, GCA_000725545_03867, GCA_000725545_03868, GCA_000725545_03869, GCA_000725545_03870, GCA_000725545_03871, GCA_000725545_03872, GCA_000725545_03873, GCA_000725545_03874, GCA_000725545_04136, GCA_000725545_04137, GCA_000725545_04138, GCA_000725545_04139, GCA_000725545_04141, GCA_000725545_04142, GCA_000725545_04626, GCA_000725545_04627, GCA_000725545_04629, GCA_000725545_04630, GCA_000725545_05239, GCA_000725545_05401, GCA_000725545_05690, GCA_000725545_05785, GCA_000725545_05786, GCA_000725545_06138, GCA_000725545_06139, GCA_000725545_06140, GCA_000725545_06141, GCA_000725545_06142, GCA_000725545_06259, GCA_000725545_06260, GCA_000725545_06799, GCA_000725545_06800, GCA_000725545_06801, GCA_000725545_06802, GCA_000725545_06803 -> Mixed, incl. This entry represents the C-terminal ligand binding domain of many members of the GntR family. This domain probably binds to a range of effector molecules that regulate the transcription of genes through the action of the N-terminal DNA-binding ..., and Helix_turn_helix isocitrate lyase regulation
GCA_000725545_00158, GCA_000725545_00261, GCA_000725545_00546, GCA_000725545_02107, GCA_000725545_02197, GCA_000725545_02725, GCA_000725545_03192, GCA_000725545_03274, GCA_000725545_03487, GCA_000725545_03564, GCA_000725545_03866, GCA_000725545_03867, GCA_000725545_03868, GCA_000725545_03869, GCA_000725545_03870, GCA_000725545_03871, GCA_000725545_03872, GCA_000725545_03873, GCA_000725545_03874, GCA_000725545_04136, GCA_000725545_04137, GCA_000725545_04138, GCA_000725545_04139, GCA_000725545_04141, GCA_000725545_04142, GCA_000725545_04626, GCA_000725545_04627, GCA_000725545_04629, GCA_000725545_04630, GCA_000725545_05239, GCA_000725545_05401, GCA_000725545_05690, GCA_000725545_05785, GCA_000725545_05786, GCA_000725545_06138, GCA_000725545_06139, GCA_000725545_06140, GCA_000725545_06141, GCA_000725545_06142, GCA_000725545_06259, GCA_000725545_06260, GCA_000725545_06799, GCA_000725545_06800, GCA_000725545_06801, GCA_000725545_06802, GCA_000725545_06803 -> Mixed, incl. This entry represents the C-terminal ligand binding domain of many members of the GntR family. This domain probably binds to a range of effector molecules that regulate the transcription of genes through the action of the N-terminal DNA-binding ..., and Helix_turn_helix isocitrate lyase regulation
GCA_000725545_00261, GCA_000725545_00546, GCA_000725545_02107, GCA_000725545_02197, GCA_000725545_02725, GCA_000725545_03192, GCA_000725545_03274, GCA_000725545_03487, GCA_000725545_03564, GCA_000725545_03866, GCA_000725545_03867, GCA_000725545_03868, GCA_000725545_03869, GCA_000725545_03870, GCA_000725545_03871, GCA_000725545_03872, GCA_000725545_03873, GCA_000725545_03874, GCA_000725545_04136, GCA_000725545_04137, GCA_000725545_04138, GCA_000725545_04139, GCA_000725545_04141, GCA_000725545_04142, GCA_000725545_04626, GCA_000725545_04627, GCA_000725545_04629, GCA_000725545_04630, GCA_000725545_05239, GCA_000725545_05401, GCA_000725545_05690, GCA_000725545_05785, GCA_000725545_05786, GCA_000725545_06138, GCA_000725545_06139, GCA_000725545_06140, GCA_000725545_06141, GCA_000725545_06142, GCA_000725545_06259, GCA_000725545_06260 -> Mixed, incl. This entry represents the C-terminal ligand binding domain of many members of the GntR family. This domain probably binds to a range of effector molecules that regulate the transcription of genes through the action of the N-terminal DNA-binding ..., and Helix_turn_helix isocitrate lyase regulation
GCA_000725545_00261, GCA_000725545_00546, GCA_000725545_02107, GCA_000725545_02197, GCA_000725545_03192, GCA_000725545_03274, GCA_000725545_03487, GCA_000725545_03564, GCA_000725545_03866, GCA_000725545_03867, GCA_000725545_03868, GCA_000725545_03869, GCA_000725545_03870, GCA_000725545_03871, GCA_000725545_03872, GCA_000725545_03873, GCA_000725545_03874, GCA_000725545_05239, GCA_000725545_05401, GCA_000725545_05690, GCA_000725545_05785, GCA_000725545_05786, GCA_000725545_06138, GCA_000725545_06139, GCA_000725545_06140, GCA_000725545_06141, GCA_000725545_06142, GCA_000725545_06259, GCA_000725545_06260 -> Mixed, incl. This entry represents the C-terminal ligand binding domain of many members of the GntR family. This domain probably binds to a range of effector molecules that regulate the transcription of genes through the action of the N-terminal DNA-binding ..., and Helix_turn_helix isocitrate lyase regulation
GCA_000725545_03192, GCA_000725545_03487, GCA_000725545_03564, GCA_000725545_03866, GCA_000725545_03867, GCA_000725545_03868, GCA_000725545_03869, GCA_000725545_03870, GCA_000725545_03871, GCA_000725545_03872, GCA_000725545_03873, GCA_000725545_03874, GCA_000725545_05401, GCA_000725545_05690, GCA_000725545_06138, GCA_000725545_06139, GCA_000725545_06140, GCA_000725545_06141, GCA_000725545_06142 -> Mixed, incl. Helix_turn_helix isocitrate lyase regulation, and Atrazine degradation
GCA_000725545_03866, GCA_000725545_03867, GCA_000725545_03868, GCA_000725545_03869, GCA_000725545_03870, GCA_000725545_03871, GCA_000725545_03872, GCA_000725545_03873, GCA_000725545_03874, GCA_000725545_06138, GCA_000725545_06139, GCA_000725545_06140, GCA_000725545_06141, GCA_000725545_06142 -> Mixed, incl. Atrazine degradation, and Domain of unknown function (DUF1989)
GCA_000725545_03866, GCA_000725545_03867, GCA_000725545_03868, GCA_000725545_03869, GCA_000725545_03870 -> Mixed, incl. Sister chromatid cohesion, and Cell projection organization
GCA_000725545_06138, GCA_000725545_06139, GCA_000725545_06140, GCA_000725545_06141, GCA_000725545_06142 -> Atrazine degradation, and Domain of unknown function (DUF1989)
GCA_000725545_00236, GCA_000725545_00336, GCA_000725545_00832, GCA_000725545_01420, GCA_000725545_01738, GCA_000725545_02176, GCA_000725545_02496, GCA_000725545_02542, GCA_000725545_02628, GCA_000725545_03039, GCA_000725545_04380, GCA_000725545_04511, GCA_000725545_05603, GCA_000725545_05830, GCA_000725545_06969, GCA_000725545_07045 -> Mixed, incl. Enoyl-CoA hydratase/isomerase, and TAP-like protein
GCA_000725545_03192, GCA_000725545_03487, GCA_000725545_03564, GCA_000725545_05401, GCA_000725545_05690 -> Helix_turn_helix isocitrate lyase regulation
GCA_000725545_00261, GCA_000725545_00546, GCA_000725545_02107, GCA_000725545_02197, GCA_000725545_03274, GCA_000725545_05239 -> This entry represents the C-terminal ligand binding domain of many members of the GntR family. This domain probably binds to a range of effector molecules that regulate the transcription of genes through the action of the N-terminal DNA-binding ...
GCA_000725545_00236, GCA_000725545_00336, GCA_000725545_00832, GCA_000725545_01420, GCA_000725545_01738, GCA_000725545_02176, GCA_000725545_02496, GCA_000725545_02542, GCA_000725545_03039, GCA_000725545_04511, GCA_000725545_07045 -> Mixed, incl. Enoyl-CoA hydratase/isomerase, and Reductase C-terminal
GCA_000725545_02725, GCA_000725545_04136, GCA_000725545_04137, GCA_000725545_04138, GCA_000725545_04139, GCA_000725545_04141, GCA_000725545_04142, GCA_000725545_04626, GCA_000725545_04627, GCA_000725545_04629, GCA_000725545_04630 -> Mostly uncharacterized, incl. D-serine metabolic process, and Monocarboxylic acid transport
GCA_000725545_04136, GCA_000725545_04137, GCA_000725545_04138, GCA_000725545_04139, GCA_000725545_04141, GCA_000725545_04142 -> Mixed, incl. Monocarboxylic acid transport, and Xylene degradation
GCA_000725545_02725, GCA_000725545_04626, GCA_000725545_04627, GCA_000725545_04629, GCA_000725545_04630 -> Mixed, incl. D-serine metabolic process, and Amidohydrolase family
GCA_000725545_00336, GCA_000725545_01420, GCA_000725545_01738, GCA_000725545_02496, GCA_000725545_02542, GCA_000725545_04511 -> Mixed, incl. enoyl-CoA hydratase activity, and Reductase C-terminal
GCA_000725545_00158, GCA_000725545_06799, GCA_000725545_06800, GCA_000725545_06801, GCA_000725545_06802, GCA_000725545_06803 -> Mixed, incl. Xylene degradation, and Protein dephosphorylation
GCA_000725545_01865, GCA_000725545_01866, GCA_000725545_01867, GCA_000725545_01868, GCA_000725545_01869, GCA_000725545_01870 -> Mixed, incl. Metallodipeptidase activity, and Oxalate metabolic process
GCA_000725545_00791, GCA_000725545_00792, GCA_000725545_00956, GCA_000725545_00957, GCA_000725545_01953, GCA_000725545_02138, GCA_000725545_02139, GCA_000725545_04677, GCA_000725545_04678, GCA_000725545_04679, GCA_000725545_04680, GCA_000725545_04681, GCA_000725545_04683, GCA_000725545_04684, GCA_000725545_04685, GCA_000725545_04686, GCA_000725545_04687, GCA_000725545_04690, GCA_000725545_04691, GCA_000725545_04692, GCA_000725545_05003, GCA_000725545_05605, GCA_000725545_05606, GCA_000725545_05645, GCA_000725545_05646, GCA_000725545_06010, GCA_000725545_06397, GCA_000725545_06823, GCA_000725545_06824 -> Mixed, incl. Isochorismatase family, and Amidase
GCA_000725545_01953, GCA_000725545_04677, GCA_000725545_04678, GCA_000725545_04679, GCA_000725545_04680, GCA_000725545_04681, GCA_000725545_04683, GCA_000725545_04684, GCA_000725545_04685, GCA_000725545_04686, GCA_000725545_04687, GCA_000725545_04690, GCA_000725545_04691, GCA_000725545_04692, GCA_000725545_05003, GCA_000725545_06397 -> Mixed, incl. Amidase, and glutaminyl-tRNAGln biosynthesis via transamidation
GCA_000725545_01953, GCA_000725545_04683, GCA_000725545_04684, GCA_000725545_04685, GCA_000725545_04686, GCA_000725545_04687, GCA_000725545_04690, GCA_000725545_04691, GCA_000725545_04692, GCA_000725545_05003, GCA_000725545_06397 -> Mixed, incl. Amidase, and glutaminyl-tRNAGln biosynthesis via transamidation
